Organism: Homo sapiens

Components:
1. NPPB (Natriuretic peptides B, UniProt P16860)
2. NUDT6 (Nudix hydrolase 6, UniProt P53370)
3. ISCA2 (Iron-sulfur cluster assembly 2 homolog, mitochondrial, UniProt Q86U28)
4. THNSL1 (Threonine synthase-like 1, UniProt Q8IYQ7)
5. RAB37 (Ras-related protein Rab-37, UniProt Q96AX2)
6. TEPSIN (AP-4 complex accessory subunit Tepsin, UniProt Q96N21)
7. ISCA1 (Iron-sulfur cluster assembly 1 homolog, mitochondrial, UniProt Q9BUE6)

hu.MAP: huMAP3_10741.1
Evidence: machine learning method evidence used in automatic assertion (ECO:0008004)

Complex: Predicted complex ISCA1-ISCA2-NPPB-NUDT6 and others
Complex Portal accession: CPX-11247